Organism: Spirodela polyrhiza
Source: SpirodelaCyc enzyme list, placed on PMN pathways by enzyme name (computationally predicted pathway/genome database)

Steps:
1. UDP-α-D-glucose + trans-cinnamate => UDP + trans-cinnamoyl-β-D-glucoside (EC 2.4.1.177)
   enzyme: trans-cinnamate glucosyltransferase, encoded by SPIPO14G0034200, SPIPO2G0010600, SPIPO5G0075700, SPIPO2G0039700, SPIPO2G0010200, SPIPO2G0039500, SPIPO2G0010400

Genes (7): SPIPO14G0034200, SPIPO2G0010600, SPIPO5G0075700, SPIPO2G0039700, SPIPO2G0010200, SPIPO2G0039500, SPIPO2G0010400

This is the pathway cinnamate esters biosynthesis

Identifier: PWY-5968
Pathway class: Cinnamate Biosynthesis
Evidence in the reference record: computational

Summary (from the reference record of this pathway):
Fragaria x ananassa fruits accumulate cinnamoyl glucose esters during fruit ripening. These esters may be the precursors of the extensive secondary metabolites that contribute to aroma and flavor of the fully ripe fruits. These glucosides either serves as storage compounds, activated intermediates or as bioactive defense compounds [PMID 17323078]. In Vanilla planifolia cultures, the induction of UDP-glc;trans cinnamic acid glucosyl-transferase happens after 24 hours after being elicited with kinetin [PMID 16668858]. trans-cinnamoyl-β-D-glucoside is an intermediate in the chlorogenic acid biosynthesis of Ipomoea batatas [PMID 6231280].
